Vitamin B2 metabolism in Bacteroides sp 1 1 6
Subsystem of AGORA2 Bacteroides sp 1 1 6, a genome-scale metabolic model of Bacteroides sp 1 1 6, version 2.01. It holds 14 reactions and 13 genes.

1. 3,4-Dihydroxy-2-butanone-4-phosphate synthase (DB4PS), EC 4.1.99.12
   D-ribulose 5-phosphate(2-) -> 3,4-dihydroxy-2-butanone 4-phosphate + Formate + H+  (cytosol)
   Genes: 469586.3.4384_6.peg

2. riboflavin synthase (RBFSa), EC 2.5.1.9
   4-(1-D-Ribitylamino)-5-aminouracil + 3,4-dihydroxy-2-butanone 4-phosphate -> 6,7-Dimethyl-8-(1-D-ribityl)lumazine + 2 H2O + phosphate  (cytosol)
   Genes: 469586.3.2151_8.peg

3. riboflavin synthase (RBFSb), EC 2.5.1.9
   2 6,7-Dimethyl-8-(1-D-ribityl)lumazine -> 4-(1-D-Ribitylamino)-5-aminouracil + Riboflavin  (cytosol)
   Genes: 469586.3.5160_10.peg

4. Riboflavin Kinase (RBFK), EC 2.7.1.26
   ATP + Riboflavin -> ADP + FMN + H+  (cytosol)
   Genes: 469586.3.4683_17_19.peg

5. FMN Adenylyltransferase (FMNAT), EC 2.7.7.2
   ATP + FMN + H+ -> FAD + Diphosphate  (cytosol)
   Genes: 469586.3.4683_17_19.peg

6. FMN reductase (FMNRx2), EC 1.5.1.29
   FMN + H+ + NADPH -> Reduced FMN + NADP+  (cytosol)
   Genes: 469586.3.peg.4200

7. diaminohydroxyphosphoribosylaminopryrimidine deaminase (25drapp) (DHPPDA2), EC 3.5.4.26
   2,5-Diamino-6-(ribosylamino)-4-(3H)-pyrimidinone 5-phosphate + H2O + H+ -> 5-Amino-6-(5-phosphoribosylamino)uracil + Ammonium  (cytosol)
   Genes: 469586.3.3526_2_5.peg

8. 5-amino-6-(5-phosphoribosylamino)uracil reductase (APRAUR), EC 1.1.1.193
   5-Amino-6-(5-phosphoribosylamino)uracil + H+ + NADPH -> 5-Amino-6-(5-phosphoribitylamino)uracil + NADP+  (cytosol)
   Genes: 469586.3.3526_2_5.peg

9. pyrimidine phosphatase (PMDPHT), EC 3.1.3.-
   5-Amino-6-(5-phosphoribitylamino)uracil + H2O -> 4-(1-D-Ribitylamino)-5-aminouracil + phosphate  (cytosol)

10. Ferroxidase (FERO), EC 1.16.3.1
   4 Fe2+ + 4 H+ + O2 -> 4 Fe3+ + 2 H2O  (cytosol)
   Genes: 469586.3.peg.3885

11. GTP cyclohydrolase II (GTPCII), EC 3.5.4.25
   GTP + 3 H2O -> 2,5-Diamino-6-hydroxy-4-(5-phosphoribosylamino)-pyrimidine + Formate + 2 H+ + Diphosphate  (cytosol)
   Genes: 469586.3.4384_6.peg

12. diaminohydroxyphosphoribosylaminopyrimidine deaminase (DHPPDA), EC 3.5.4.26
   2,5-Diamino-6-hydroxy-4-(5-phosphoribosylamino)-pyrimidine + H2O + H+ -> 5-Amino-6-(5-phosphoribosylamino)uracil + Ammonium  (cytosol)
   Genes: 469586.3.peg.3526

13. GTP diphosphokinase (GTPDPK), EC 2.7.6.5
   ATP + GTP -> AMP + Guanosine 3-diphosphate 5-triphosphate + H+  (cytosol)
   Genes: 469586.3.peg.2420 or 469586.3.peg.774

14. 5-Nucleotidase (dTMP) (NTD5_a), EC 3.1.3.35, 3.1.3.5, 3.1.3.89
   H2O + NMN -> phosphate + N-Ribosylnicotinamide  (cytosol)
   Genes: 469586.3.peg.173 or (469586.3.peg.4597 and 469586.3.peg.4598)

Genes: 469586.3.3526_2_5.peg, 469586.3.4384_6.peg, 469586.3.peg.3526, 469586.3.peg.3885, 469586.3.4683_17_19.peg, 469586.3.peg.4200, 469586.3.peg.2420, 469586.3.peg.774, 469586.3.peg.173, 469586.3.peg.4597, 469586.3.peg.4598, 469586.3.2151_8.peg, 469586.3.5160_10.peg